AGORA2 Papillibacter cinnamivorans DSM 12816: Phenylalanine metabolism
Organism: Papillibacter cinnamivorans DSM 12816
9 reactions and 11 genes.
Reactions are grouped by the subsystem they have in other AGORA2 strains.

1. 3-deoxy-D-arabino-heptulosonate 7-phosphate synthetase, EC 4.1.2.15
   D-Erythrose 4-phosphate + Water + Phosphoenolpyruvate → 2-Dehydro-3-deoxy-D-arabino-heptonate 7-phosphate + hydrogenphosphate  (cytoplasm)
   Genes: unknown genes and (B9A13_RS10290 or B9A13_RS10135)
   MetaNetX MNXR1486

2. 3-dehydroquinate synthase, EC 4.2.3.4
   2-Dehydro-3-deoxy-D-arabino-heptonate 7-phosphate → 3-Dehydroquinate + hydrogenphosphate  (cytoplasm)
   Genes: B9A13_RS10295
   MetaNetX MNXR1594

3. 3-dehydroquinate dehydratase, irreversible, EC 4.2.1.10
   3-Dehydroquinate → 3-Dehydroshikimate + Water  (cytoplasm)
   Genes: B9A13_RS10320
   MetaNetX MNXR55233

4. shikimate dehydrogenase, EC 1.1.1.25
   3-Dehydroshikimate + proton + Nicotinamide adenine dinucleotide phosphate - reduced ⇌ Nicotinamide adenine dinucleotide phosphate + Shikimate  (cytoplasm)
   Genes: B9A13_RS10325
   MetaNetX MNXR55917

5. shikimate kinase, EC 2.7.1.71
   ATP + Shikimate → ADP + proton + Shikimate 5-phosphate  (cytoplasm)
   Genes: B9A13_RS10315 or B9A13_RS12995
   MetaNetX MNXR4842

6. 3-phosphoshikimate 1-carboxyvinyltransferase, EC 2.5.1.19
   Phosphoenolpyruvate + Shikimate 5-phosphate ⇌ 5-O-(1-Carboxyvinyl)-3-phosphoshikimate + hydrogenphosphate  (cytoplasm)
   Genes: B9A13_RS10300
   MetaNetX MNXR4464

7. chorismate synthase, EC 4.2.3.5
   5-O-(1-Carboxyvinyl)-3-phosphoshikimate → chorismate + hydrogenphosphate  (cytoplasm)
   Genes: B9A13_RS10305
   MetaNetX MNXR1160

8. Phenylalanine Transaminase, EC 2.6.1.1, 2.6.1.42, 2.6.1.5, 2.6.1.57, 2.6.1.58, 2.6.1.9
   2-Oxoglutarate + L-phenylalanine ⇌ L-glutamate + keto-phenylpyruvate  (cytoplasm)
   Genes: B9A13_RS00785 and unknown gene
   Rhea 25155; KEGG R00694; MetaNetX MNXR102631

9. prephenate dehydratase, EC 4.2.1.51
   proton + Prephenate → Carbon dioxide + Water + keto-phenylpyruvate  (cytoplasm)
   Genes: B9A13_RS10310
   MetaNetX MNXR4404